Polypeptide chain elongation in Callithrix jacchus

Class: Protein biosynthesis. Proteins placed by automatic annotation (unreviewed entries).

Member: protein-synthesizing GTPase (EC 3.6.5.3). Genes: GFM1 (F6QKI2)
  GTP + H2O = GDP + phosphate + H(+) [RHEA:19669]
Other members. Genes: GFM1 (A0A5F4WEI4)
